Pathway: Inositol phosphate metabolism - Serratia sp. AS12
KEGG pathway srs00562
Organism: Serratia sp. AS12 (Prokaryotes > Bacteria > Enterobacteria > Serratia)
Genes are placed on KEGG's reference pathway by orthology. The organism may not use every step.
Class: Metabolism > Carbohydrate metabolism

[Reactions]
* 1D-myo-Inositol 3-phosphate => myo-Inositol. 1D-myo-Inositol 3-phosphate + H2O <=> myo-Inositol + Orthophosphate (R01187, EC 3.1.3.25). Catalysed by myo-inositol-1(or 4)-monophosphatase: SerAS12_3205, SerAS12_3835.
* 1-Phosphatidyl-D-myo-inositol => Inositol 1-phosphate. 1-Phosphatidyl-D-myo-inositol + H2O <=> Inositol 1-phosphate + 1,2-Diacyl-sn-glycerol (R03332, EC 3.1.4.3). Catalysed by phospholipase C: SerAS12_4332.
* Inositol 1-phosphate => myo-Inositol. Inositol 1-phosphate + H2O <=> myo-Inositol + Orthophosphate (R01185, EC 3.1.3.25). Catalysed by myo-inositol-1(or 4)-monophosphatase: SerAS12_3205, SerAS12_3835.
* myo-Inositol <=> 2,4,6/3,5-Pentahydroxycyclohexanone. myo-Inositol + NAD+ <=> 2,4,6/3,5-Pentahydroxycyclohexanone + NADH + H+ (R01183, EC 1.1.1.18). Catalysed by myo-inositol 2-dehydrogenase / D-chiro-inositol 1-dehydrogenase: SerAS12_2366, SerAS12_4751.
* 2,4,6/3,5-Pentahydroxycyclohexanone <=> 3D-3,5/4-Trihydroxycyclohexane-1,2-dione. 2,4,6/3,5-Pentahydroxycyclohexanone <=> 3D-3,5/4-Trihydroxycyclohexane-1,2-dione + H2O (R02782, EC 4.2.1.44). Catalysed by inosose dehydratase: SerAS12_1991, SerAS12_4749.
* 3D-3,5/4-Trihydroxycyclohexane-1,2-dione => 5-Deoxy-D-glucuronate. 3D-3,5/4-Trihydroxycyclohexane-1,2-dione + H2O <=> 5-Deoxy-D-glucuronate (R08603, EC 3.7.1.22). Catalysed by 3D-(3,5/4)-trihydroxycyclohexane-1,2-dione acylhydrolase (decyclizing): SerAS12_4752.
* 5-Deoxy-D-glucuronate <=> 2-Deoxy-5-keto-D-gluconic acid (R08503, EC 5.3.1.30). Catalysed by 5-deoxy-glucuronate isomerase: SerAS12_4757.
* 2-Deoxy-5-keto-D-gluconic acid => 2-Deoxy-5-keto-D-gluconic acid 6-phosphate. 2-Deoxy-5-keto-D-gluconic acid + ATP <=> 2-Deoxy-5-keto-D-gluconic acid 6-phosphate + ADP (R05661, EC 2.7.1.92). Catalysed by 5-dehydro-2-deoxygluconokinase: SerAS12_4753.
* 3-Oxopropanoate => Acetyl-CoA. 3-Oxopropanoate + CoA + NAD+ <=> Acetyl-CoA + CO2 + NADH + H+ (R00705, EC 1.2.1.18, 1.2.1.27). Catalysed by malonate-semialdehyde dehydrogenase (acetylating) / methylmalonate-semialdehyde dehydrogenase: SerAS12_4758.
* 3-Oxopropanoate => Acetyl-CoA. 3-Oxopropanoate + CoA + NADP+ <=> Acetyl-CoA + CO2 + NADPH + H+ (R00706, EC 1.2.1.18). Catalysed by malonate-semialdehyde dehydrogenase (acetylating) / methylmalonate-semialdehyde dehydrogenase: SerAS12_4758.
* Glycerone phosphate => D-Glyceraldehyde 3-phosphate. D-Glyceraldehyde 3-phosphate <=> Glycerone phosphate (R01015, EC 5.3.1.1). Catalysed by triosephosphate isomerase (TIM): SerAS12_4902.
* myo-Inositol 4-phosphate => myo-Inositol. myo-Inositol 4-phosphate + H2O <=> myo-Inositol + Orthophosphate (R01186, EC 3.1.3.25). Catalysed by myo-inositol-1(or 4)-monophosphatase: SerAS12_3205, SerAS12_3835.
* 1D-chiro-Inositol <=> 1-Keto-D-chiro-inositol. 1D-chiro-Inositol + NAD+ <=> 1-Keto-D-chiro-inositol + NADH + H+ (R09951, EC 1.1.1.369). Catalysed by myo-inositol 2-dehydrogenase / D-chiro-inositol 1-dehydrogenase: SerAS12_2366, SerAS12_4751.
* 1-Keto-D-chiro-inositol <=> 2,4,6/3,5-Pentahydroxycyclohexanone (R09952, EC 5.3.99.11). Catalysed by 2-keto-myo-inositol isomerase: SerAS12_4760.

[Compounds on the reference map, across all species]
Acetyl-CoA; D-Glucose 6-phosphate; Glycerone phosphate; D-Glyceraldehyde 3-phosphate; myo-Inositol; D-Glucuronate; 3-Oxopropanoate; D-Tagaturonate; 1,2-Diacyl-sn-glycerol; 2,4,6/3,5-Pentahydroxycyclohexanone; Inositol 1-phosphate; 1-Phosphatidyl-D-myo-inositol; Phytic acid; 1D-myo-Inositol 1,4-bisphosphate; 1D-myo-Inositol 1,3,4-trisphosphate; D-myo-Inositol 1,4,5-trisphosphate; 1D-myo-Inositol 1,3,4,5-tetrakisphosphate; 1-Phosphatidyl-1D-myo-inositol 4-phosphate; 1D-myo-Inositol 1,3,4,5,6-pentakisphosphate; myo-Inositol 4-phosphate; D-Bornesitol; L-Bornesitol; 1D-myo-Inositol 3-phosphate; D-myo-Inositol 1,3-bisphosphate; D-myo-Inositol 3,4-bisphosphate; 3D-3,5/4-Trihydroxycyclohexane-1,2-dione; 1D-myo-Inositol 1,3,4,6-tetrakisphosphate; 1D-myo-Inositol 3,4,5,6-tetrakisphosphate; 1-Phosphatidyl-1D-myo-inositol 3-phosphate; D-myo-Inositol 1,2,4,5,6-pentakisphosphate; Inositol 1,2,3,5,6-pentakisphosphate; 1-Phosphatidyl-D-myo-inositol 4,5-bisphosphate; Phosphatidylinositol-3,4,5-trisphosphate; scyllo-Inositol; 2-Deoxy-5-keto-D-gluconic acid; 2-Deoxy-5-keto-D-gluconic acid 6-phosphate; 1-Phosphatidyl-1D-myo-inositol 3,4-bisphosphate; 1D-myo-Inositol 1,4,5,6-tetrakisphosphate; 1-Phosphatidyl-1D-myo-inositol 3,5-bisphosphate; 1-Phosphatidyl-1D-myo-inositol 5-phosphate; 5-Deoxy-D-glucuronate; CDP-1L-myo-inositol; Bis(1L-myo-inositol)-3,1'-phosphate 1-phosphate; 1D-chiro-Inositol; 1-Keto-D-chiro-inositol; 3-Dehydro-scyllo-inosose; 5-Dehydro-L-gluconate

[Related pathways]
* Glycolysis / Gluconeogenesis; Citrate cycle (TCA cycle); Pentose and glucuronate interconversions; Glycerophospholipid metabolism
